Carbohydrate metabolism > trehalose metabolism
Tarenaya hassleriana, MapMan bin assignment (PLAZA 5.0)

Identifier: 3.3
Parent bin: Carbohydrate metabolism
Child terms with annotated genes: Carbohydrate metabolism > trehalose metabolism > trehalose-6-phosphate synthase (1); Carbohydrate metabolism > trehalose metabolism > trehalose-6-phosphate phosphatase (11); Carbohydrate metabolism > trehalose metabolism > trehalase (1)

Carbohydrate metabolism > trehalose metabolism > trehalose-6-phosphate synthase (1):
- THA.LOC104808085

Carbohydrate metabolism > trehalose metabolism > trehalose-6-phosphate phosphatase (11):
- THA.LOC104818488
- THA.LOC104809708
- THA.LOC104811521
- THA.LOC104799127
- THA.LOC104819307
- THA.LOC104806341
- THA.LOC104824865
- THA.LOC104807703
- THA.LOC104813733
- THA.LOC104816875
- THA.LOC104812997

Carbohydrate metabolism > trehalose metabolism > trehalase (1):
THA.LOC104806447
